# Chromatin organisation > nucleosome remodeling > SWR1 chromatin remodeling complex > helicase component RVB

Organism: Trifolium pratense
Source: MapMan bin assignment (PLAZA 5.0)

Genes assigned to this bin (2):
- TPR.G25359
- TPR.G30127

Identifier: 12.4.4.5
Parent bin: Chromatin organisation > nucleosome remodeling > SWR1 chromatin remodeling complex
